One subsystem of Tomato (AsaLap/PlantGEMs), a genome-scale metabolic model of Solanum lycopersicum: 19 reactions and 32 genes.

reaction | equation | compartment | EC | gene rule | PMID
LOX3 (Lipoxygenase 3); iron ion binding / lipoxygenase/ metal ion binding / oxidoreductase, acting on single donors with incorporation of molecular oxygen, incorporation of two atoms of oxygen | (9Z,12Z,15Z)-Octadecatrienoic acid + Oxygen_c → 9(S)-HPOT | cytosol | 1.13.11.12 | Solyc03g122340.3.1 or Solyc05g014790.3.1 or Solyc01g006540.4.1 or Solyc08g029000.3.1 or Solyc08g014000.3.1 or Solyc01g099160.4.1 or Solyc09g075860.3.1 or Solyc01g099190.4.1 or Solyc01g099210.3.1 or Solyc01g099200.3.1 or Solyc09g075870.2.1 or Solyc01g099150.5.1.1 or Solyc05g014790.3.1 or Solyc03g122340.3.1 or Solyc01g006540.4.1 or Solyc03g122340.3.1 or Solyc05g014790.3.1 or Solyc01g006540.4.1 or Solyc09g075860.3.1 or Solyc08g029000.3.1 or Solyc01g099160.4.1 or Solyc08g014000.3.1 or Solyc09g075870.2.1 or Solyc01g099190.4.1 or Solyc01g099200.3.1 or Solyc01g099210.3.1 or Solyc01g099150.5.1.1 or Solyc01g006540.4.1 or Solyc12g011033.1.1 or Solyc05g014790.3.1 | -
AOS (ALLENE OXIDE SYNTHASE); hydro-lyase/ oxygen binding | 9(S)-HPOT → 9,10-EOT + H2O_c | cytosol | 4.2.1.92 | Solyc04g079730.1.1 or Solyc11g069800.1.1 or Solyc01g109160.4.1 or Solyc01g109150.4.1 | -
MFP2 (MULTIFUNCTIONAL PROTEIN); enoyl-CoA hydratase | trans-2-Enoyl-OPC8-CoA + H2O_c → 3-Hydroxy-OPC8-CoA | cytosol | 4.2.1.17, 1.1.1.35, 1.1.1.211 | Solyc12g099440.3.1 or Solyc01g066620.4.1 or Solyc07g019670.4.1 or Solyc12g007170.3.1 or Solyc08g068390.3.1 or Solyc07g019670.4.1 or Solyc12g007170.3.1 or Solyc08g068390.3.1 or Solyc12g099440.3.1 or Solyc01g066620.4.1 | -
MFP2 (MULTIFUNCTIONAL PROTEIN); enoyl-CoA hydratase | 3-Hydroxy-OPC8-CoA + NAD+ → 3-Oxo-OPC8-CoA + NADH + H+_c | cytosol | 4.2.1.17, 1.1.1.35, 1.1.1.211 | Solyc12g099440.3.1 or Solyc01g066620.4.1 or Solyc07g019670.4.1 or Solyc12g007170.3.1 or Solyc08g068390.3.1 or Solyc07g019670.4.1 or Solyc12g007170.3.1 or Solyc08g068390.3.1 or Solyc12g099440.3.1 or Solyc01g066620.4.1 | -
acetyl-CoA C-acyltransferase, putative / 3-ketoacyl-CoA thiolase, putative | CoA_c + 3-Oxo-OPC8-CoA → OPC6-CoA + Acetyl-CoA | cytosol | 2.3.1.16 | Solyc09g091470.3.1 or Solyc09g061840.4.1 or Solyc09g091470.3.1 or Solyc09g061840.4.1 or Solyc09g091470.3.1 or Solyc09g061840.4.1 | -
ACX3 (ACYL-COA OXIDASE 3); acyl-CoA oxidase | OPC6-CoA + FAD → trans-2-Enoyl-OPC6-CoA + FADH2 | cytosol | 1.3.3.6 | Solyc10g008110.4.1 or Solyc10g008110.4.1 or Solyc08g078390.4.1 or Solyc08g078400.3.1 or Solyc10g076600.2.1 or Solyc10g085200.2.1 or Solyc08g078390.4.1 or Solyc08g078400.3.1 or Solyc04g054890.3.1 | -
MFP2 (MULTIFUNCTIONAL PROTEIN); enoyl-CoA hydratase | trans-2-Enoyl-OPC6-CoA + H2O_c → 3-Hydroxy-OPC6-CoA | cytosol | 4.2.1.17, 1.1.1.35, 1.1.1.211 | Solyc12g099440.3.1 or Solyc01g066620.4.1 or Solyc07g019670.4.1 or Solyc12g007170.3.1 or Solyc08g068390.3.1 or Solyc07g019670.4.1 or Solyc12g007170.3.1 or Solyc08g068390.3.1 or Solyc12g099440.3.1 or Solyc01g066620.4.1 | -
MFP2 (MULTIFUNCTIONAL PROTEIN); enoyl-CoA hydratase | 3-Hydroxy-OPC6-CoA + NAD+ → 3-Oxo-OPC6-CoA + NADH + H+_c | cytosol | 4.2.1.17, 1.1.1.35, 1.1.1.211 | Solyc12g099440.3.1 or Solyc01g066620.4.1 or Solyc07g019670.4.1 or Solyc12g007170.3.1 or Solyc08g068390.3.1 or Solyc07g019670.4.1 or Solyc12g007170.3.1 or Solyc08g068390.3.1 or Solyc12g099440.3.1 or Solyc01g066620.4.1 | -
acetyl-CoA C-acyltransferase, putative / 3-ketoacyl-CoA thiolase, putative | CoA_c + 3-Oxo-OPC6-CoA → OPC4-CoA + Acetyl-CoA | cytosol | 2.3.1.16 | Solyc09g091470.3.1 or Solyc09g061840.4.1 or Solyc09g091470.3.1 or Solyc09g061840.4.1 or Solyc09g091470.3.1 or Solyc09g061840.4.1 | -
ACX3 (ACYL-COA OXIDASE 3); acyl-CoA oxidase | OPC4-CoA + FAD → trans-2-Enoyl-OPC4-CoA + FADH2 | cytosol | 1.3.3.6 | Solyc10g008110.4.1 or Solyc10g008110.4.1 or Solyc08g078390.4.1 or Solyc08g078400.3.1 or Solyc10g076600.2.1 or Solyc10g085200.2.1 or Solyc08g078390.4.1 or Solyc08g078400.3.1 or Solyc04g054890.3.1 | -
MFP2 (MULTIFUNCTIONAL PROTEIN); enoyl-CoA hydratase | trans-2-Enoyl-OPC4-CoA + H2O_c → 3-Hydroxy-OPC4-CoA | cytosol | 4.2.1.17, 1.1.1.35, 1.1.1.211 | Solyc12g099440.3.1 or Solyc01g066620.4.1 or Solyc07g019670.4.1 or Solyc12g007170.3.1 or Solyc08g068390.3.1 or Solyc07g019670.4.1 or Solyc12g007170.3.1 or Solyc08g068390.3.1 or Solyc12g099440.3.1 or Solyc01g066620.4.1 | -
MFP2 (MULTIFUNCTIONAL PROTEIN); enoyl-CoA hydratase | 3-Hydroxy-OPC4-CoA + NAD+ → 3-Oxo-OPC4-CoA + NADH + H+_c | cytosol | 4.2.1.17, 1.1.1.35, 1.1.1.211 | Solyc12g099440.3.1 or Solyc01g066620.4.1 or Solyc07g019670.4.1 or Solyc12g007170.3.1 or Solyc08g068390.3.1 or Solyc07g019670.4.1 or Solyc12g007170.3.1 or Solyc08g068390.3.1 or Solyc12g099440.3.1 or Solyc01g066620.4.1 | -
acetyl-CoA C-acyltransferase, putative / 3-ketoacyl-CoA thiolase, putative | CoA_c + 3-Oxo-OPC4-CoA → (+)-7-Isojasmonic acid CoA + Acetyl-CoA | cytosol | 2.3.1.16 | Solyc09g091470.3.1 or Solyc09g061840.4.1 or Solyc09g091470.3.1 or Solyc09g061840.4.1 or Solyc09g091470.3.1 or Solyc09g061840.4.1 | -
HPL1 (HYDROPEROXIDE LYASE 1); heme binding / iron ion binding / monooxygenase | 9(S)-HPOT → 9-Oxononanoic acid + 3,6-Nonadienal | cytosol | 4.1.2.- | Solyc07g049690.3.1 | -
LOX3 (Lipoxygenase 3); iron ion binding / lipoxygenase/ metal ion binding / oxidoreductase, acting on single donors with incorporation of molecular oxygen, incorporation of two atoms of oxygen | (9Z,12Z,15Z)-Octadecatrienoic acid + Oxygen_c → 13(S)-HPOT | cytosol | 1.13.11.12 | Solyc03g122340.3.1 or Solyc05g014790.3.1 or Solyc01g006540.4.1 or Solyc08g029000.3.1 or Solyc08g014000.3.1 or Solyc01g099160.4.1 or Solyc09g075860.3.1 or Solyc01g099190.4.1 or Solyc01g099210.3.1 or Solyc01g099200.3.1 or Solyc09g075870.2.1 or Solyc01g099150.5.1.1 or Solyc05g014790.3.1 or Solyc03g122340.3.1 or Solyc01g006540.4.1 or Solyc03g122340.3.1 or Solyc05g014790.3.1 or Solyc01g006540.4.1 or Solyc09g075860.3.1 or Solyc08g029000.3.1 or Solyc01g099160.4.1 or Solyc08g014000.3.1 or Solyc09g075870.2.1 or Solyc01g099190.4.1 or Solyc01g099200.3.1 or Solyc01g099210.3.1 or Solyc01g099150.5.1.1 or Solyc01g006540.4.1 or Solyc12g011033.1.1 or Solyc05g014790.3.1 | -
AOS (ALLENE OXIDE SYNTHASE); hydro-lyase/ oxygen binding | 13(S)-HPOT → (9Z,15Z)-(13S)-12,13-Epoxyoctadeca-9,11,15-trienoic acid + H2O_c | cytosol | 4.2.1.92 | Solyc04g079730.1.1 or Solyc11g069800.1.1 or Solyc01g109160.4.1 or Solyc01g109150.4.1 | -
HPL1 (HYDROPEROXIDE LYASE 1); heme binding / iron ion binding / monooxygenase | 13(S)-HPOT → 12-Oxo-9(Z)-dodecenoic acid + 3-Hexenal | cytosol | 4.1.2.- | Solyc07g049690.3.1 | -
OPCL1 (OPC-8:0 COA LIGASE1); 4-coumarate-CoA ligase | 8-[(1R,2R)-3-Oxo-2-{(Z)-pent-2-enyl}cyclopentyl]octanoate + ATP_c + CoA_c → OPC8-CoA + AMP_c + Pyrophosphate_c | cytosol | 6.2.1.- | Solyc12g094520.2.1 | -
ACX3 (ACYL-COA OXIDASE 3); acyl-CoA oxidase | OPC8-CoA + FAD → trans-2-Enoyl-OPC8-CoA + FADH2 | cytosol | 1.3.3.6 | Solyc10g008110.4.1 or Solyc10g008110.4.1 or Solyc08g078390.4.1 or Solyc08g078400.3.1 or Solyc10g076600.2.1 or Solyc10g085200.2.1 or Solyc08g078390.4.1 or Solyc08g078400.3.1 or Solyc04g054890.3.1 | -

Subsystem: alpha-Linolenic acid metabolism